Organism: Microvirgula aerodenitrificans BE2.4, genome GCF_003051865.1 (Betaproteobacteria); 6 of 13 orthologous groups of one pathway present.

- PanB, Ketopantoate hydroxymethyltransferase (COG0413; EC 2.1.2.11): DAI18_RS00450 (WP_028498253.1, 263 aa), DAI18_RS13270 (WP_233495289.1, 259 aa), DAI18_RS18665 (WP_107890397.1, 283 aa)
- PanD, Aspartate 1-decarboxylase (COG0853; EC 4.1.1.11): DAI18_RS00440 (WP_028498255.1, 127 aa)
- PanC, Pantothenate synthetase (pantoate--beta-alanine ligase, AMP-forming) (COG0414; EC 6.3.2.1): DAI18_RS00445 (WP_107888520.1, 277 aa)
- CoaBC, Phosphopantothenoylcysteine synthetase (COG0452; EC 4.1.1.36;EC 6.3.2.5): DAI18_RS01330 (WP_028498334.1, 393 aa)
- CoaD, Phosphopantetheine adenylyltransferase (COG0669; EC 2.7.7.3): DAI18_RS03465 (WP_107888750.1, 176 aa)
- CoaE, Dephospho-CoA kinase (COG0237; EC 2.7.1.24): DAI18_RS10340 (WP_028497638.1, 204 aa)
Not found in this genome: PanE (COG1893), GadA (COG0076), aPPS (COG1701), CoaA (COG1072), PanK (COG5146), PoK (COG1829), CAB4 (COG1019)

Pathway or system: Pantothenate/CoA biosynthesis.
